A KEGG organism pathway
Organism: Pandoraea vervacti (Prokaryotes > Bacteria > Betaproteobacteria > Pandoraea)
Derived from the reference map by orthology, which does not show that the pathway is active here.

Reaction sequence 1
(1) L-Glutamate => gamma-L-Glutamyl-L-cysteine. ATP + L-Glutamate + L-Cysteine <=> ADP + Orthophosphate + gamma-L-Glutamyl-L-cysteine (R00894, EC 6.3.2.2). Catalysed by glutamate---cysteine ligase: UC34_02575, UC34_14575; glutamate---cysteine ligase / carboxylate-amine ligase: UC34_24450.
(2) gamma-L-Glutamyl-L-cysteine => Glutathione. ATP + gamma-L-Glutamyl-L-cysteine + Glycine <=> ADP + Orthophosphate + Glutathione (R00497, EC 6.3.2.3). Catalysed by glutathione synthase: UC34_02585.

Further reactions
* 5-Oxoproline => L-Glutamate. ATP + 5-Oxoproline + 2 H2O <=> ADP + Orthophosphate + L-Glutamate (R00251, EC 3.5.2.9). Catalysed by 5-oxoprolinase (ATP-hydrolysing): UC34_23415; 5-oxoprolinase (ATP-hydrolysing) subunit A: UC34_01655; 5-oxoprolinase (ATP-hydrolysing) subunit B: UC34_01665; 5-oxoprolinase (ATP-hydrolysing) subunit C: UC34_01660.
* NADPH + Glutathione disulfide => NADP+ + Glutathione. 2 Glutathione + NADP+ <=> Glutathione disulfide + NADPH + H+ (R00115, EC 1.8.1.7). Catalysed by glutathione reductase (NADPH): UC34_11560.
* Glutathione => Glutathione disulfide. Hydrogen peroxide + 2 Glutathione <=> Glutathione disulfide + 2 H2O (R00274, EC 1.11.1.9). Catalysed by glutathione peroxidase: UC34_06035, UC34_19820.
* Glutathione => Cys-Gly + L-Glutamate. Glutathione + H2O <=> Cys-Gly + L-Glutamate (R00494, EC 3.4.19.13). Catalysed by gamma-glutamyltranspeptidase / glutathione hydrolase: UC34_05280, UC34_05355.
* Cys-Gly => Glycine + L-Cysteine. Cys-Gly + H2O <=> L-Cysteine + Glycine (R00899, EC 3.4.11.1, 3.4.11.2). Catalysed by leucyl aminopeptidase: UC34_06205; aminopeptidase N: UC34_16915.
* Glutathione + L-Amino acid => (5-L-Glutamyl)-L-amino acid + Cys-Gly. Glutathione + L-Amino acid <=> Cys-Gly + (5-L-Glutamyl)-L-amino acid (R01262, EC 2.3.2.2). Catalysed by gamma-glutamyltranspeptidase / glutathione hydrolase: UC34_05280, UC34_05355.
* RX + Glutathione => R-S-Glutathione. RX + Glutathione <=> Halide + R-S-Glutathione (R03522, EC 2.5.1.18). Catalysed by glutathione S-transferase: UC34_00665, UC34_01685, UC34_01870, UC34_03355, UC34_04110, UC34_04205, UC34_07310, UC34_08000, UC34_09280.
* R-S-Glutathione => R-S-Cysteinylglycine + L-Glutamate. R-S-Glutathione + H2O <=> R-S-Cysteinylglycine + L-Glutamate (R03916, EC 2.3.2.2). Catalysed by gamma-glutamyltranspeptidase / glutathione hydrolase: UC34_05280, UC34_05355.
* R-S-Cysteinylglycine => S-Substituted L-cysteine + Glycine. R-S-Cysteinylglycine + H2O <=> S-Substituted L-cysteine + Glycine (R04951, EC 3.4.11.1, 3.4.11.2). Catalysed by leucyl aminopeptidase: UC34_06205; aminopeptidase N: UC34_16915.
* Glutathione <=> Cys-Gly + 5-Oxoproline (R11861, EC 4.3.2.7). Catalysed by glutathione-specific gamma-glutamylcyclotransferase: UC34_21175.
* NADP+ => NADPH. Isocitrate + NADP+ <=> 2-Oxoglutarate + CO2 + NADPH + H+ (R00267, EC 1.1.1.42). Catalysed by isocitrate dehydrogenase: UC34_16660, UC34_19375.
* NADP+ => NADPH. beta-D-Glucose 6-phosphate + NADP+ <=> D-Glucono-1,5-lactone 6-phosphate + NADPH + H+ (R02736, EC 1.1.1.363, 1.1.1.49). Catalysed by glucose-6-phosphate 1-dehydrogenase: UC34_05880.
* Putrescine => Spermidine. S-Adenosylmethioninamine + Putrescine <=> 5'-Methylthioadenosine + Spermidine (R01920, EC 2.5.1.16). Catalysed by spermidine synthase: UC34_21365.
* Cadaverine => Aminopropylcadaverine. S-Adenosylmethioninamine + Cadaverine <=> 5'-Methylthioadenosine + Aminopropylcadaverine (R08359, EC 2.5.1.16). Catalysed by spermidine synthase: UC34_21365.

The pathway described above: Glutathione metabolism - Pandoraea vervacti
KEGG pathway pve00480
Class: Metabolism > Metabolism of other amino acids

Modules complete in this genome
* Glutathione biosynthesis, glutamate => glutathione (M00118)
